# Vesicle trafficking > post-Golgi trafficking > vesicle tethering > RAB5-RAB7-dependent pathway > MON1-CCZ1 RAB7 nucleotide exchange factor complex > component CCZ1

Organism: Glycine max
Source: MapMan bin assignment (PLAZA 5.0)

Genes assigned to this bin (2):
- LOC100792001 (vacuolar fusion protein CCZ1 homolog B)
- LOC100815283 (vacuolar fusion protein CCZ1 homolog B)

Identifier: 22.3.4.5.5.2
Parent bin: Vesicle trafficking > post-Golgi trafficking > vesicle tethering > RAB5-RAB7-dependent pathway > MON1-CCZ1 RAB7 nucleotide exchange factor complex
